AMP biosynthesis via de novo pathway in Saccharothrix carnea

Class: Purine metabolism. Proteins placed by automatic annotation (unreviewed entries).

Sub-pathway: AMP from IMP
Step 1 of 2: adenylosuccinate synthase (EC 6.3.4.4). Genes: purA (B0I31_10586, A0A2P8I9I0), purA (B0I31_102250, A0A2P8IFN7)
  IMP + L-aspartate + GTP = N(6)-(1,2-dicarboxyethyl)-AMP + GDP + phosphate + 2 H(+) [RHEA:15753]
Step 2 of 2: adenylosuccinate lyase (EC 4.3.2.2). Genes: B0I31_10559 (A0A2P8I9F3)
  (2S)-2-[5-amino-1-(5-phospho-beta-D-ribosyl)imidazole-4-carboxamido]succinate = 5-amino-1-(5-phospho-beta-D-ribosyl)imidazole-4-carboxamide + fumarate [RHEA:23920]
  N(6)-(1,2-dicarboxyethyl)-AMP = fumarate + AMP [RHEA:16853]
